Organism: Salegentibacter salegens. Proteins placed by automatic annotation (unreviewed entries).

Sub-pathway: S-adenosyl-L-methionine from L-methionine
Step 1 of 1: methionine adenosyltransferase (EC 2.5.1.6). Genes: metK (SAMN05878281_0501, A0A1M7ICP5)
  L-methionine + ATP + H2O = S-adenosyl-L-methionine + phosphate + diphosphate [RHEA:21080]

Pathway: S-adenosyl-L-methionine biosynthesis (amino-acid biosynthesis) in Salegentibacter salegens.
